Organism: Rattus norvegicus (translated from human by orthology)
Evidence: text mining, prediction, high-throughput screens or automatic expansion of pathway diagrams; not curated as such by hand

Text-mined or predicted regulation:
- Transcription factors without a cited paper, each regulates transcription of [this gene product]: A0A8I5ZMQ8, Gata2, Max, Tal1 [ENCODE-distal]; A6IYS9 [ReMap, DoRothEA confidence D]; Egr1, Six5 [ENCODE-proximal]; Hnf4a, Tfap2c [PAZAR, DoRothEA confidence D]; Spi1 [ENCODE-distal, PAZAR, DoRothEA confidence D]

Target: Ap2m1
Identifier: P84092
Protein name: AP-2 complex subunit mu